ABC transporters - Nocardioides sp. JS614
KEGG pathway nca02010
Organism: Nocardioides sp. JS614 (Prokaryotes > Bacteria > Actinomycetota > Nocardioides)
Derived from the reference map by orthology, which does not show that the pathway is active here.
Class: Environmental Information Processing > Membrane transport

The ATP-binding cassette (ABC) transporters form one of the largest known protein families, and are widespread in bacteria, archaea, and eukaryotes. They couple ATP hydrolysis to active transport of a wide variety of substrates such as ions, sugars, lipids, sterols, peptides, proteins, and drugs. The structure of a prokaryotic ABC transporter usually consists of three components; typically two integral membrane proteins each having six transmembrane segments, two peripheral proteins that bind and hydrolyze ATP, and a periplasmic (or lipoprotein) substrate-binding protein. Many of the genes for the three components form operons as in fact observed in many bacterial and archaeal genomes. On the other hand, in a typical eukaryotic ABC transporter, the membrane spanning protein and the ATP-binding protein are fused, forming a multi-domain protein with the membrane-spanning domain (MSD) and the nucleotide-binding domain (NBD).

## Interactions and regulation (reference wiring, genes placed by orthology)
* Sulfate/Thiosulfate is linked to the complex of Noca_0541 [cysA] + Noca_0540 [cysW] + Noca_0539 [cysU] (relation type not given).
* Orthophosphate is linked to the complex of Noca_4260 [pstB]/Noca_0921 [pstB] + Noca_4261 [pstA]/Noca_0916 [pstA] + Noca_4262 [pstC]/Noca_0915 [pstC] + Noca_4263 [pstS] group (Noca_4263 [pstS], Noca_0192 [pstS], Noca_0917 [pstS], Noca_0717 [pstS]) (relation type not given).
* Spermidine/Putrescine is linked to the complex of Noca_3228 [potA] + Noca_3227 [potB] + Noca_3226 [potC] + Noca_3229 [potD] (relation type not given).
* Thiamine is linked to the complex of Noca_0435 [thiQ] + Noca_0434 [thiP] + Noca_0433 [thiB] (relation type not given).
* Fe3+ is linked to the complex of Noca_2020 [afuC] + Noca_2021 [afuB] + Noca_2022 [afuA] (relation type not given).
* Molybdate is linked to the complex of Noca_1067 [modC] + Noca_1068 [modB] + Noca_1069 [modA] (relation type not given).
* Lipoprotein is linked to Noca_1717 [lolD] (relation type not given).
* Heme is linked to the complex of Noca_1952 [ccmA] + Noca_1953 [ccmB] + Noca_1955 [ccmC] (relation type not given).
* Maltose/Maltodextrin is linked to Noca_1063 [msmX]/Noca_3680 [msmX] (relation type not given).
* Betaine/Choline/L-Proline is linked to the complex of Noca_0452 [opuA] + Noca_0453 [opuBD]/Noca_0454 [opuBD] + Noca_0455 [opuC] (relation type not given).
* Galactose oligosaccharide/Cyclomaltodextrin/Maltodextrin is linked to Noca_1063 [msmX]/Noca_3680 [msmX] (relation type not given).
* L-Valine/L-Leucine/L-Isoleucine is linked to the complex of Noca_4112 [livF] group (Noca_4112 [livF], Noca_1841 [livF], Noca_3016 [livF], Noca_4015 [livF], Noca_4102 [livF], Noca_4440 [livF], Noca_4125 [livF], Noca_2110 [livF]) + Noca_4441 [livG] group (Noca_4441 [livG], Noca_4103 [livG], Noca_0216 [livG], Noca_2146 [livG], Noca_4113 [livG], Noca_2111 [livG], Noca_3015 [livG], Noca_4016 [livG], Noca_4124 [livG], Noca_1840 [livG], Noca_0854 [livG]) + Noca_2112 [livM] group (Noca_2112 [livM], Noca_1839 [livM], Noca_0853 [livM], Noca_3014 [livM]) + Noca_1838 [livH] group (Noca_1838 [livH], Noca_0852 [livH], Noca_3013 [livH], Noca_4442 [livH], Noca_4104 [livH], Noca_4115 [livH], Noca_4122 [livH], Noca_0217 [livH], Noca_2113 [livH], Noca_2147 [livH], Noca_4017 [livH], Noca_1179 [livH]) + Noca_1842 [livK] group (Noca_1842 [livK], Noca_0851 [livK], Noca_3017 [livK], Noca_4443 [livK], Noca_4127 [livK], Noca_4105 [livK], Noca_4117 [livK], Noca_2114 [livK], Noca_2148 [livK], Noca_1183 [livK], Noca_0218 [livK]) (relation type not given).
* Melibiose/Raffinose/Isomaltotriose is linked to the complex of Noca_1063 [msmX]/Noca_3680 [msmX] + Noca_0061 [msmG] + Noca_0060 [msmF] + Noca_0059 [msmE] (relation type not given).
* Mannitol/D-Sorbitol is linked to Noca_1063 [msmX]/Noca_3680 [msmX] (relation type not given).
* Sucrose/Maltose/alpha,alpha-Trehalose is linked to the complex of Noca_3914 [aglE] + Noca_1063 [msmX]/Noca_3680 [msmX] + Noca_3916 [aglG] + Noca_3915 [aglF] (relation type not given).
* Cellobiose is linked to Noca_1063 [msmX]/Noca_3680 [msmX] (relation type not given).
* alpha-1,5-L-Arabinobiose/alpha-1,5-L-Arabinotriose/alpha-1,5-L-Arabinotetraose is linked to Noca_1063 [msmX]/Noca_3680 [msmX] (relation type not given).
* Chitobiose is linked to Noca_1063 [msmX]/Noca_3680 [msmX] (relation type not given).
* Phospholipid is linked to the complex of Noca_0700 [mlaF] + Noca_0701 [mlaE] group (Noca_0701 [mlaE], Noca_0702 [mlaE], Noca_2825 [mlaE], Noca_2826 [mlaE]) + Noca_0704 [mlaD] group (Noca_0704 [mlaD], Noca_2823 [mlaD], Noca_0705 [mlaD], Noca_0708 [mlaD], Noca_2820 [mlaD], Noca_0703 [mlaD], Noca_0706 [mlaD], Noca_0707 [mlaD], Noca_2819 [mlaD], Noca_2821 [mlaD], Noca_2822 [mlaD], Noca_2824 [mlaD]) (relation type not given).
* D-Glucose/D-Mannose is linked to the complex of Noca_1063 [msmX]/Noca_3680 [msmX] + Noca_1305 [gtsC] + Noca_1304 [gtsB] + Noca_1303 [gtsA] (relation type not given).
* Adenosine/Inosine/Uridine is linked to the complex of Noca_3541 [bmpA]/Noca_4148 [bmpA]/Noca_4195 [bmpA] + Noca_4145 [nupC]/Noca_4192 [nupC]/Noca_3538 [nupC] + Noca_4194 [nupA]/Noca_3540 [nupA]/Noca_4147 [nupA] + Noca_4146 [nupB]/Noca_4193 [nupB]/Noca_3539 [nupB] (relation type not given).
* Zinc cation is linked to the complex of Noca_1936 [znuC] + Noca_1935 [znuB] + Noca_1937 [znuA] (relation type not given).
* D-Xylose is linked to the complex of Noca_2377 [xylG] + Noca_2378 [xylH] + Noca_2376 [xylF] (relation type not given).
* AI-2/D-Ribose/D-Xylose is linked to the complex of Noca_0100 [rbsA] group (Noca_0100 [rbsA], Noca_0678 [rbsA], Noca_0807 [rbsA], Noca_0611 [rbsA], Noca_0076 [rbsA]) + Noca_0077 [rbsC] group (Noca_0077 [rbsC], Noca_0101 [rbsC], Noca_0610 [rbsC], Noca_0680 [rbsC], Noca_0808 [rbsC]) + Noca_0075 [rbsB] group (Noca_0075 [rbsB], Noca_0099 [rbsB], Noca_0588 [rbsB], Noca_0604 [rbsB], Noca_0679 [rbsB], Noca_0806 [rbsB]) (relation type not given).
* Cobalt ion is linked to the complex of Noca_1329 [cbiQ] + Noca_1327 [cbiM] + Noca_1330 [cbiO] + Noca_1328 [cbiN] (relation type not given).
* Nickel is linked to the complex of Noca_1329 [cbiQ] + Noca_1327 [cbiM] + Noca_1330 [cbiO] (relation type not given).
* Biotin is linked to the complex of Noca_3351 [bioN] + Noca_3350 [bioM] + Noca_3349 [bioY] (relation type not given).
* Biotin is linked to the complex of Noca_3431 [ecfT] + Noca_3349 [bioY] (relation type not given).

## Genes
* Noca_0538: sulfate ABC transporter, periplasmic sulfate-binding protein [K23163]
* Noca_0539: sulfate ABC transporter, inner membrane subunit CysT [K02046]
* Noca_0540: sulfate ABC transporter, inner membrane subunit [K02047]
* Noca_0541: sulfate ABC transporter, ATPase subunit [K02045; EC 7.3.2.3]
* Noca_1069: molybdenum ABC transporter, periplasmic molybdate-binding protein [K02020]
* Noca_1068: NifC-like ABC-type porter [K02018]
* Noca_1067: ABC transporter related protein [K02017; EC 7.3.2.5]
* Noca_2022: extracellular solute-binding protein, family 1 [K02012]
* Noca_2021: binding-protein-dependent transport systems inner membrane component [K02011]
* Noca_2020: ABC transporter related protein [K02010; EC 7.2.2.7]
* Noca_0433: ABC transporter, periplasmic binding protein, thiB subfamily [K02064]
* Noca_0434: binding-protein-dependent transport systems inner membrane component [K02063]
* Noca_0435: ABC transporter related protein [K02062; EC 7.6.2.15]
* Noca_3229: extracellular solute-binding protein, family 1 [K11069]
* Noca_3226: binding-protein-dependent transport systems inner membrane component [K11070]
* Noca_3227: binding-protein-dependent transport systems inner membrane component [K11071]
* Noca_3228: spermidine/putrescine ABC transporter ATPase subunit [K11072; EC 7.6.2.11]
* Noca_0455: Substrate-binding region of ABC-type glycine betaine transport system [K05845]
* Noca_0453: binding-protein-dependent transport systems inner membrane component [K05846]
* Noca_0454: binding-protein-dependent transport systems inner membrane component [K05846]
* Noca_0452: ABC transporter related protein [K05847; EC 7.6.2.9]
* Noca_1063: carbohydrate ABC transporter ATP-binding protein, CUT1 family [K10112; EC 7.5.2.-]
* Noca_3680: carbohydrate ABC transporter ATP-binding protein, CUT1 family [K10112; EC 7.5.2.-]
* Noca_0059: carbohydrate ABC transporter substrate-binding protein, CUT1 family [K10117]
* Noca_0060: carbohydrate ABC transporter membrane protein 1, CUT1 family [K10118]
* Noca_0061: carbohydrate ABC transporter membrane protein 2, CUT1 family [K10119]
* Noca_3914: carbohydrate ABC transporter substrate-binding protein, CUT1 family [K10232]
* Noca_3915: carbohydrate ABC transporter membrane protein 1, CUT1 family [K10233]
* Noca_3916: carbohydrate ABC transporter membrane protein 2, CUT1 family [K10234]
* Noca_0383: multiple monosaccharide-binding protein [K10546]
* Noca_0385: multiple monosaccharide ABC transporter membrane protein [K10547]
* Noca_0384: monosaccharide ABC transporter ATP-binding protein, CUT2 family [K10548; EC 7.5.2.-]
* Noca_0704: virulence factor Mce family protein [K02067]
* Noca_2823: virulence factor Mce family protein [K02067]
* Noca_0705: virulence factor Mce family protein [K02067]
* Noca_0708: virulence factor Mce family protein [K02067]
* Noca_2820: virulence factor Mce family protein [K02067]
* Noca_0703: virulence factor Mce family protein [K02067]
* Noca_0706: virulence factor Mce family protein [K02067]
* Noca_0707: virulence factor Mce family protein [K02067]
* Noca_2819: virulence factor Mce family protein [K02067]
* Noca_2821: virulence factor Mce family protein [K02067]
* Noca_2822: virulence factor Mce family protein [K02067]
* Noca_2824: virulence factor Mce family protein [K02067]
* Noca_0701: protein of unknown function DUF140 [K02066]
* Noca_0702: protein of unknown function DUF140 [K02066]
* Noca_2825: protein of unknown function DUF140 [K02066]
* Noca_2826: protein of unknown function DUF140 [K02066]
* Noca_0700: ABC transporter related protein [K02065]
* Noca_3541: nucleoside-binding protein [K07335]
* Noca_4148: nucleoside-binding protein [K07335]
* Noca_4195: nucleoside-binding protein [K07335]
* Noca_4146: nucleoside ABC transporter membrane protein [K23535]
* Noca_4193: nucleoside ABC transporter membrane protein [K23535]
* Noca_3539: nucleoside ABC transporter membrane protein [K23535]
* Noca_4145: nucleoside ABC transporter membrane protein [K23536]
* Noca_4192: nucleoside ABC transporter membrane protein [K23536]
* Noca_3538: nucleoside ABC transporter membrane protein [K23536]
* Noca_4194: nucleoside ABC transporter ATP-binding protein [K23537]
* Noca_3540: nucleoside ABC transporter ATP-binding protein [K23537]
* Noca_4147: nucleoside ABC transporter ATP-binding protein [K23537]
* Noca_1303: carbohydrate ABC transporter substrate-binding protein, CUT1 family [K17315]
* Noca_1304: carbohydrate ABC transporter membrane protein 1, CUT1 family [K17316]
* Noca_1305: carbohydrate ABC transporter membrane protein 2, CUT1 family [K17317]
* Noca_0075: monosaccharide ABC transporter substrate-binding protein, CUT2 family [K10439]
* Noca_0099: monosaccharide ABC transporter substrate-binding protein, CUT2 family [K10439]
* Noca_0588: monosaccharide ABC transporter substrate-binding protein, CUT2 family [K10439]
* Noca_0604: monosaccharide ABC transporter substrate-binding protein, CUT2 family [K10439]
* Noca_0679: monosaccharide ABC transporter substrate-binding protein, CUT2 family [K10439]
* Noca_0806: monosaccharide ABC transporter substrate-binding protein, CUT2 family [K10439]
* Noca_0077: monosaccharide ABC transporter membrane protein, CUT2 family [K10440]
* Noca_0101: monosaccharide ABC transporter membrane protein, CUT2 family [K10440]
* Noca_0610: monosaccharide ABC transporter membrane protein, CUT2 family [K10440]
* Noca_0680: monosaccharide ABC transporter membrane protein, CUT2 family [K10440]
* Noca_0808: monosaccharide ABC transporter membrane protein, CUT2 family [K10440]
* Noca_0100: monosaccharide ABC transporter ATP-binding protein, CUT2 family [K10441; EC 7.5.2.7]
* Noca_0678: monosaccharide ABC transporter ATP-binding protein, CUT2 family [K10441; EC 7.5.2.7]
* Noca_0807: monosaccharide ABC transporter ATP-binding protein, CUT2 family [K10441; EC 7.5.2.7]
* Noca_0611: monosaccharide ABC transporter ATP-binding protein, CUT2 family [K10441; EC 7.5.2.7]
* Noca_0076: monosaccharide ABC transporter ATP-binding protein, CUT2 family [K10441; EC 7.5.2.7]
* Noca_2376: monosaccharide ABC transporter substrate-binding protein, CUT2 family [K10543]
* Noca_2378: inner-membrane translocator [K10544]
* Noca_2377: monosaccharide ABC transporter ATP-binding protein, CUT2 family [K10545; EC 7.5.2.10]
* Noca_4263: phosphate ABC transporter substrate-binding protein, PhoT family [K02040]
* Noca_0192: phosphate ABC transporter substrate-binding protein, PhoT family [K02040]
* Noca_0917: phosphate ABC transporter substrate-binding protein, PhoT family [K02040]
* Noca_0717: phosphate ABC transporter substrate-binding protein, PhoT family [K02040]
* Noca_4262: phosphate ABC transporter membrane protein 1, PhoT family [K02037]
* Noca_0915: phosphate ABC transporter membrane protein 1, PhoT family [K02037]
* Noca_4261: phosphate ABC transporter membrane protein 2, PhoT family [K02038]
* Noca_0916: phosphate ABC transporter membrane protein 2, PhoT family [K02038]
* Noca_4260: phosphate ABC transporter ATP-binding protein, PhoT family [K02036; EC 7.3.2.1]
* Noca_0921: phosphate ABC transporter ATP-binding protein, PhoT family [K02036; EC 7.3.2.1]
* Noca_1842: amino acid/amide ABC transporter substrate-binding protein, HAAT family [K01999]
* Noca_0851: amino acid/amide ABC transporter substrate-binding protein, HAAT family [K01999]
* Noca_3017: amino acid/amide ABC transporter substrate-binding protein, HAAT family [K01999]
* Noca_4443: amino acid/amide ABC transporter substrate-binding protein, HAAT family [K01999]
* Noca_4127: amino acid/amide ABC transporter substrate-binding protein, HAAT family [K01999]
* Noca_4105: amino acid/amide ABC transporter substrate-binding protein, HAAT family [K01999]
* Noca_4117: amino acid/amide ABC transporter substrate-binding protein, HAAT family [K01999]
* Noca_2114: amino acid/amide ABC transporter substrate-binding protein, HAAT family [K01999]
* Noca_2148: amino acid/amide ABC transporter substrate-binding protein, HAAT family [K01999]
* Noca_1183: amino acid/amide ABC transporter substrate-binding protein, HAAT family [K01999]
* Noca_0218: amino acid/amide ABC transporter substrate-binding protein, HAAT family [K01999]
* Noca_1838: amino acid/amide ABC transporter membrane protein 1, HAAT family [K01997]
* Noca_0852: amino acid/amide ABC transporter membrane protein 1, HAAT family [K01997]
* Noca_3013: amino acid/amide ABC transporter membrane protein 1, HAAT family [K01997]
* Noca_4442: amino acid/amide ABC transporter membrane protein 1, HAAT family [K01997]
* Noca_4104: amino acid/amide ABC transporter membrane protein 1, HAAT family [K01997]
* Noca_4115: amino acid/amide ABC transporter membrane protein 1, HAAT family [K01997]
* Noca_4122: amino acid/amide ABC transporter membrane protein 1, HAAT family [K01997]
* Noca_0217: amino acid/amide ABC transporter membrane protein 1, HAAT family [K01997]
* Noca_2113: amino acid/amide ABC transporter membrane protein 1, HAAT family [K01997]
* Noca_2147: amino acid/amide ABC transporter membrane protein 1, HAAT family [K01997]
* Noca_4017: amino acid/amide ABC transporter membrane protein 2, HAAT family / amino acid/amide ABC transporter membrane protein 1, HAAT family [K01997]
* Noca_1179: amino acid/amide ABC transporter membrane protein 1, HAAT family [K01997]
* Noca_2112: amino acid/amide ABC transporter membrane protein 2, HAAT family [K01998]
* Noca_1839: amino acid/amide ABC transporter membrane protein 2, HAAT family [K01998]
* Noca_0853: amino acid/amide ABC transporter membrane protein 2, HAAT family [K01998]
* Noca_3014: amino acid/amide ABC transporter membrane protein 2, HAAT family [K01998]
* Noca_4441: amino acid/amide ABC transporter membrane protein 2, HAAT family / amino acid/amide ABC transporter ATP-binding protein 1, HAAT family [K01995]
* Noca_4103: amino acid/amide ABC transporter ATP-binding protein 1, HAAT family / amino acid/amide ABC transporter membrane protein 2, HAAT family [K01995]
* Noca_0216: amino acid/amide ABC transporter ATP-binding protein 1, HAAT family / amino acid/amide ABC transporter membrane protein 2, HAAT family [K01995]
* Noca_2146: amino acid/amide ABC transporter ATP-binding protein 1, HAAT family / amino acid/amide ABC transporter membrane protein 2, HAAT family [K01995]
* Noca_4113: amino acid/amide ABC transporter ATP-binding protein 1, HAAT family [K01995]
* Noca_2111: amino acid/amide ABC transporter ATP-binding protein 1, HAAT family [K01995]
* Noca_3015: amino acid/amide ABC transporter ATP-binding protein 1, HAAT family [K01995]
* Noca_4016: amino acid/amide ABC transporter ATP-binding protein 1, HAAT family [K01995]
* Noca_4124: amino acid/amide ABC transporter ATP-binding protein 1, HAAT family [K01995]
* Noca_1840: amino acid/amide ABC transporter ATP-binding protein 1, HAAT family [K01995]
* Noca_0854: amino acid/amide ABC transporter ATP-binding protein 1, HAAT family [K01995]
* Noca_4112: amino acid/amide ABC transporter ATP-binding protein 2, HAAT family [K01996]
* Noca_1841: amino acid/amide ABC transporter ATP-binding protein 2, HAAT family [K01996]
* Noca_3016: amino acid/amide ABC transporter ATP-binding protein 2, HAAT family [K01996]
* Noca_4015: amino acid/amide ABC transporter ATP-binding protein 2, HAAT family [K01996]
* Noca_4102: amino acid/amide ABC transporter ATP-binding protein 2, HAAT family [K01996]
* Noca_4440: amino acid/amide ABC transporter ATP-binding protein 2, HAAT family [K01996]
* Noca_4125: urea ABC transporter ATP-binding protein [K01996]
* Noca_2110: amino acid/amide ABC transporter ATP-binding protein 2, HAAT family [K01996]
* Noca_1937: periplasmic solute binding protein [K09815]
* Noca_1935: ABC-3 protein [K09816]
* Noca_1936: ABC transporter related protein [K09817; EC 7.2.2.20]
* Noca_1328: putative membrane protein [K02009]
* Noca_1327: cobalamin (vitamin B12) biosynthesis CbiM protein [K02007]
* Noca_1329: cobalt ABC transporter, inner membrane subunit CbiQ [K02008]
* Noca_1330: cobalt ABC transporter, ATPase subunit [K02006]
* Noca_3349: BioY protein [K03523]
* Noca_3351: cobalt transport protein [K16783]
* Noca_3350: ABC transporter related protein [K16784; EC 7.6.2.-]
* Noca_3431: cobalt transport protein [K16785]
* Noca_1717: ABC transporter related protein [K09810; EC 7.6.2.-]
* Noca_1955: cytochrome c assembly protein [K02195]
* Noca_1953: cytochrome c-type biogenesis protein CcmB [K02194]
* Noca_1952: ABC transporter related protein [K02193; EC 7.6.2.5]
* Noca_1269: cell division protein FtsX [K09811]
* Noca_1268: cell division ATP-binding protein FtsE [K09812]
* Noca_0736: ABC transporter related protein [K18887]
* Noca_0737: ABC transporter related protein [K18888]
* Noca_0944: ABC transporter, transmembrane region, type 1 [K16014]
